KLRG1: predicted functional interactions
Reactome functional interaction network. Organism: Homo sapiens.

- KLRG1 has a predicted functional interaction (classifier score) with CLEC4A (0.89), KLRC1 (0.93).